Pathway: Lipopolysaccharide biosynthesis - Bacillus weihaiensis
KEGG pathway bwh00540
Organism: Bacillus weihaiensis (Prokaryotes > Bacteria > Bacilli > Bacillus)
Genes are placed on KEGG's reference pathway by orthology. The organism may not use every step.
Class: Metabolism > Glycan biosynthesis and metabolism

## Reactions
* D-glycero-beta-D-manno-Heptose 1,7-bisphosphate => D-glycero-beta-D-manno-Heptose 1-phosphate. D-glycero-beta-D-manno-Heptose 1,7-bisphosphate + H2O <=> D-glycero-beta-D-manno-Heptose 1-phosphate + Orthophosphate (R05647, EC 3.1.3.82). Catalysed by D-glycero-D-manno-heptose 1,7-bisphosphate phosphatase: A9C19_12895.
* D-glycero-alpha-D-manno-Heptose 1,7-bisphosphate => D-glycero-alpha-D-manno-Heptose 1-phosphate. D-glycero-alpha-D-manno-Heptose 1,7-bisphosphate + H2O <=> D-glycero-alpha-D-manno-Heptose 1-phosphate + Orthophosphate (R09771, EC 3.1.3.83). Catalysed by D-glycero-D-manno-heptose 1,7-bisphosphate phosphatase: A9C19_12895.
